One subsystem of EMBL GEMs Domibacillus indicus SD 111, a genome-scale metabolic model of Domibacillus indicus SD 111: 56 reactions and 10 genes.
The model file names no subsystems; reactions are grouped by the subsystem or pathway that their identifiers have in BiGG, VMH, KEGG or MetaCyc, so a group may be only a fragment of its pathway.

1. 2-acyl-glycerophospho-ethanolamine acyltransferase (n-C12:0)
   2-Acyl-sn-glycero-3-phosphoethanolamine (n-C12:0) + ATP + Dodecanoate (n-C12:0) -> AMP + Phosphatidylethanolamine (didodecanoyl, n-C12:0) + Diphosphate  (cytosol)

2. 2-acyl-glycerophospho-ethanolamine acyltransferase (n-C14:1)
   2-Acyl-sn-glycero-3-phosphoethanolamine (n-C14:1) + ATP + Tetradecenoate (n-C14:1) -> AMP + Phosphatidylethanolamine (ditetradec-7-enoyl, n-C14:1) + Diphosphate  (cytosol)

3. Diacylglycerol kinase (n-C14:1)
   1,2-Diacyl-sn-glycerol (ditetradec-7-enoyl, n-C14:1) + ATP -> ADP + H+ + 1,2-ditetradec-7-enoyl-sn-glycerol 3-phosphate  (cytosol)
   Genes: WP_046175229.1

4. Diacylglycerol kinase (n-C16:0), EC 2.7.1.107
   1,2-Diacyl-sn-glycerol (dihexadecanoyl, n-C16:0) + ATP -> ADP + H+ + 1,2-dihexadecanoyl-sn-glycerol 3-phosphate  (cytosol)
   Genes: WP_046175229.1

5. CDP-diacylglycerol synthetase (n-C16:0), EC 2.7.7.41
   CTP + H+ + 1,2-dihexadecanoyl-sn-glycerol 3-phosphate -> CDP-1,2-dihexadecanoylglycerol + Diphosphate  (cytosol)
   Genes: WP_046176689.1

6. CDPPT160
   CDP-1,2-dihexadecanoylglycerol + Myo-Inositol -> CMP + H+ + Phosphatidyl 1D myo inositol  (cytosol)

7. Phosphatidylserine syntase (n-C16:0), EC 2.7.8.8
   CDP-1,2-dihexadecanoylglycerol + L-Serine -> CMP + H+ + Phosphatidylserine (dihexadecanoyl, n-C16:0)  (cytosol)

8. Phosphatidylserine decarboxylase (n-C16:0), EC 4.1.1.65
   H+ + Phosphatidylserine (dihexadecanoyl, n-C16:0) -> CO2 + Phosphatidylethanolamine (dihexadecanoyl, n-C16:0)  (cytosol)

9. Diacylglycerol kinase (n-C16:1)
   1,2-Diacyl-sn-glycerol (dihexadec-9-enoyl, n-C16:1) + ATP -> ADP + H+ + 1,2-dihexadec-9-enoyl-sn-glycerol 3-phosphate  (cytosol)
   Genes: WP_046175229.1

10. CDP-diacylglycerol synthetase (n-C16:1), EC 2.7.7.41
   CTP + H+ + 1,2-dihexadec-9-enoyl-sn-glycerol 3-phosphate -> CDP-1,2-dihexadec-9-enoylglycerol + Diphosphate  (cytosol)
   Genes: WP_046176689.1

11. Phosphatidylglycerol synthase (n-C16:1), EC 2.7.8.5
   CDP-1,2-dihexadec-9-enoylglycerol + Glycerol 3-phosphate -> CMP + H+ + Phosphatidylglycerophosphate (dihexadec-9-enoyl, n-C16:1)  (cytosol)

12. Diacylglycerol kinase (n-C18:0)
   1,2-Diacyl-sn-glycerol (dioctadecanoyl, n-C18:0) + ATP -> ADP + H+ + 1,2-dioctadecanoyl-sn-glycerol 3-phosphate  (cytosol)
   Genes: WP_046175229.1

13. CDP-diacylglycerol synthetase (n-C18:0), EC 2.7.7.41
   CTP + H+ + 1,2-dioctadecanoyl-sn-glycerol 3-phosphate -> CDP-1,2-dioctadecanoylglycerol + Diphosphate  (cytosol)
   Genes: WP_046176689.1

14. CDP-Diacylglycerol pyrophostatase (n-C18:0), EC 3.6.1.26
   CDP-1,2-dioctadecanoylglycerol + H2O -> CMP + 2 H+ + 1,2-dioctadecanoyl-sn-glycerol 3-phosphate  (cytosol)

15. Phosphatidylserine syntase (n-C18:0), EC 2.7.8.8
   CDP-1,2-dioctadecanoylglycerol + L-Serine -> CMP + H+ + Phosphatidylserine (dioctadecanoyl, n-C18:0)  (cytosol)

16. Phosphatidylserine decarboxylase (n-C18:0), EC 4.1.1.65
   H+ + Phosphatidylserine (dioctadecanoyl, n-C18:0) -> CO2 + Phosphatidylethanolamine (dioctadecanoyl, n-C18:0)  (cytosol)

17. Diacylglycerol kinase (n-C18:1)
   1,2-Diacyl-sn-glycerol (dioctadec-11-enoyl, n-C18:1) + ATP -> ADP + H+ + 1,2-dioctadec-11-enoyl-sn-glycerol 3-phosphate  (cytosol)
   Genes: WP_046175229.1

18. CDP-diacylglycerol synthetase (n-C18:1), EC 2.7.7.41
   CTP + H+ + 1,2-dioctadec-11-enoyl-sn-glycerol 3-phosphate -> CDP-1,2-dioctadec-11-enoylglycerol + Diphosphate  (cytosol)
   Genes: WP_046176689.1

19. Phosphatidylserine syntase (n-C18:1), EC 2.7.8.8
   CDP-1,2-dioctadec-11-enoylglycerol + L-Serine -> CMP + H+ + Phosphatidylserine (dioctadec-11-enoyl, n-C18:1)  (cytosol)

20. Phosphatidylserine decarboxylase (n-C18:1), EC 4.1.1.65
   H+ + Phosphatidylserine (dioctadec-11-enoyl, n-C18:1) -> CO2 + Phosphatidylethanolamine (dioctadec-11-enoyl, n-C18:1)  (cytosol)

21. Lysophospholipase L2 (2-acylglycerophosphoethanolamine, n-C14:0)
   2-Acyl-sn-glycero-3-phosphoethanolamine (n-C14:0) + H2O -> Sn-Glycero-3-phosphoethanolamine + H+ + Tetradecanoate (n-C14:0)  (cytosol)

22. Glycerophosphodiester phosphodiesterase (Glycerophosphoethanolamine), EC 3.1.4.46
   Sn-Glycero-3-phosphoethanolamine + H2O -> Ethanolamine + Glycerol 3-phosphate + H+  (cytosol)
   Genes: WP_046175492.1

23. Glycerol-3-phosphate acyltransferase (C14:0), EC 2.3.1.15
   Glycerol 3-phosphate + Myristoyl-ACP (n-C14:0ACP) -> 1-tetradecanoyl-sn-glycerol 3-phosphate + Acyl carrier protein  (cytosol)
   Genes: WP_046175089.1

24. 1-tetradecanoyl-sn-glycerol 3-phosphate O-acyltransferase (n-C14:0), EC 2.3.1.51
   1-tetradecanoyl-sn-glycerol 3-phosphate + Myristoyl-ACP (n-C14:0ACP) -> Acyl carrier protein + 1,2-ditetradecanoyl-sn-glycerol 3-phosphate  (cytosol)
   Genes: WP_046173660.1

25. CDP-diacylglycerol synthetase (n-C14:0), EC 2.7.7.41
   CTP + H+ + 1,2-ditetradecanoyl-sn-glycerol 3-phosphate -> CDP-1,2-ditetradecanoylglycerol + Diphosphate  (cytosol)
   Genes: WP_046176689.1

26. Phosphatidylserine syntase (n-C14:0)
   CDP-1,2-ditetradecanoylglycerol + L-Serine -> CMP + H+ + Phosphatidylserine (ditetradecanoyl, n-C14:0)  (cytosol)

27. Phosphatidylserine decarboxylase (n-C14:0)
   H+ + Phosphatidylserine (ditetradecanoyl, n-C14:0) -> CO2 + Phosphatidylethanolamine (ditetradecanoyl, n-C14:0)  (cytosol)

28. Glycerol-3-phosphate acyltransferase (C16:0), EC 2.3.1.15
   Glycerol 3-phosphate + Palmitoyl-ACP (n-C16:0ACP) -> 1-hexadecanoyl-sn-glycerol 3-phosphate + Acyl carrier protein  (cytosol)
   Genes: WP_046175089.1 or WP_046176133.1

29. 1-hexadecanoyl-sn-glycerol 3-phosphate O-acyltransferase (n-C16:0), EC 2.3.1.51
   1-hexadecanoyl-sn-glycerol 3-phosphate + Palmitoyl-ACP (n-C16:0ACP) -> Acyl carrier protein + 1,2-dihexadecanoyl-sn-glycerol 3-phosphate  (cytosol)
   Genes: WP_046173660.1 or WP_046173733.1

30. Glycerol-3-phosphate acyltransferase (C16:1), EC 2.3.1.15
   Glycerol 3-phosphate + Cis-hexadec-9-enoyl-[acyl-carrier protein] (n-C16:1) -> 1-hexadec-9-enoyl-sn-glycerol 3-phosphate + Acyl carrier protein  (cytosol)
   Genes: WP_046175089.1 or WP_046176133.1

31. 1-hexadec-7-enoyl-sn-glycerol 3-phosphate O-acyltransferase (n-C16:1), EC 2.3.1.51
   1-hexadec-9-enoyl-sn-glycerol 3-phosphate + Cis-hexadec-9-enoyl-[acyl-carrier protein] (n-C16:1) -> Acyl carrier protein + 1,2-dihexadec-9-enoyl-sn-glycerol 3-phosphate  (cytosol)
   Genes: WP_046173660.1 or WP_046173733.1

32. Glycerol-3-phosphate acyltransferase (C18:0), EC 2.3.1.15
   Glycerol 3-phosphate + Octadecanoyl-ACP (n-C18:0ACP) -> 1-octadecanoyl-sn-glycerol 3-phosphate + Acyl carrier protein  (cytosol)
   Genes: WP_046175089.1 or WP_046176133.1

33. 1-octadecanoyl-sn-glycerol 3-phosphate O-acyltransferase (n-C18:0), EC 2.3.1.51
   1-octadecanoyl-sn-glycerol 3-phosphate + Octadecanoyl-ACP (n-C18:0ACP) -> Acyl carrier protein + 1,2-dioctadecanoyl-sn-glycerol 3-phosphate  (cytosol)
   Genes: WP_046173660.1 or WP_046173733.1

34. Glycerol-3-phosphate acyltransferase (C18:1), EC 2.3.1.15
   Glycerol 3-phosphate + Cis-octadec-11-enoyl-[acyl-carrier protein] (n-C18:1) -> 1-octadec-11-enoyl-sn-glycerol 3-phosphate + Acyl carrier protein  (cytosol)
   Genes: WP_046175089.1 or WP_046176133.1

35. 1-octadec-7-enoyl-sn-glycerol 3-phosphate O-acyltransferase (n-C18:1), EC 2.3.1.51
   1-octadec-11-enoyl-sn-glycerol 3-phosphate + Cis-octadec-11-enoyl-[acyl-carrier protein] (n-C18:1) -> Acyl carrier protein + 1,2-dioctadec-11-enoyl-sn-glycerol 3-phosphate  (cytosol)
   Genes: WP_046173660.1 or WP_046173733.1

36. Glycerol-3-phosphate dehydrogenase (NAD), EC 1.1.1.94
   Glycerol 3-phosphate + NAD+ <-> Dihydroxyacetone phosphate + H+ + NADH  (cytosol)
   Genes: WP_046173730.1

37. Glycerol 3 phosphate dehydrogenase  menaquinone 7
   Glycerol 3-phosphate + Menaquinone 7 -> Dihydroxyacetone phosphate + Menaquinol 7  (cytosol)
   Genes: WP_046174972.1

38. Lysophospholipase L2 (2-acylglycerophosphoethanolamine, n-C16:0), EC 3.1.1.5
   2-Acyl-sn-glycero-3-phosphoethanolamine (n-C16:0) + H2O -> Sn-Glycero-3-phosphoethanolamine + H+ + Hexadecanoate (n-C16:0)  (cytosol)
   Genes: WP_046175962.1

39. Lysophospholipase L2 (2-acylglycerophosphoethanolamine, n-C18:0), EC 3.1.1.5
   2-Acyl-sn-glycero-3-phosphoethanolamine (n-C18:0) + H2O -> Sn-Glycero-3-phosphoethanolamine + H+ + Octadecanoate (n-C18:0)  (cytosol)
   Genes: WP_046175962.1

40. Lysophospholipase L2 (2-acylglycerophosphoethanolamine, n-C18:1)
   2-Acyl-sn-glycero-3-phosphoethanolamine (n-C18:1) + H2O -> Sn-Glycero-3-phosphoethanolamine + H+ + Octadecenoate (n-C18:1)  (cytosol)

41. Lysophospholipase L2 (2-acylglycerophosphoglycerol, n-C16:1)
   2-Acyl-sn-glycero-3-phosphoglycerol (n-C16:1) + H2O -> Glycerophosphoglycerol + H+ + Hexadecenoate (n-C16:1)  (cytosol)

42. Glycerophosphodiester phosphodiesterase (Glycerophosphoglycerol), EC 3.1.4.46
   Glycerophosphoglycerol + H2O -> Glycerol + Glycerol 3-phosphate + H+  (cytosol)
   Genes: WP_046175492.1

43. Phosphatidate phosphatase (periplasmic, n-C14:1)
   H2O + 1,2-ditetradec-7-enoyl-sn-glycerol 3-phosphate -> 1,2-Diacyl-sn-glycerol (ditetradec-7-enoyl, n-C14:1) + Phosphate  (periplasm)

44. Phosphatidate phosphatase (periplasmic, n-C16:1)
   H2O + 1,2-dihexadec-9-enoyl-sn-glycerol 3-phosphate -> 1,2-Diacyl-sn-glycerol (dihexadec-9-enoyl, n-C16:1) + Phosphate  (periplasm)

45. Phosphatidate phosphatase (periplasmic, n-C18:0)
   H2O + 1,2-dioctadecanoyl-sn-glycerol 3-phosphate -> 1,2-Diacyl-sn-glycerol (dioctadecanoyl, n-C18:0) + Phosphate  (periplasm)

46. Phosphatidate phosphatase (periplasmic, n-C18:1)
   H2O + 1,2-dioctadec-11-enoyl-sn-glycerol 3-phosphate -> 1,2-Diacyl-sn-glycerol (dioctadec-11-enoyl, n-C18:1) + Phosphate  (periplasm)

47. Phosphatidylglycerol phosphate phosphatase (periplasm, n-C16:1), EC 3.1.3.27
   H2O + Phosphatidylglycerophosphate (dihexadec-9-enoyl, n-C16:1) -> Phosphatidylglycerol (dihexadec-9-enoyl, n-C16:1) + Phosphate  (periplasm)

48. Phospholipase A1 (phosphatidylglycerol, n-C16:1) (periplasm)
   H2O + Phosphatidylglycerol (dihexadec-9-enoyl, n-C16:1) -> 2-Acyl-sn-glycero-3-phosphoglycerol (n-C16:1) + H+ + Hexadecenoate (n-C16:1)  (periplasm)

49. Phospholipase A1 (phosphatidylethanolamine, n-C12:0) (periplasm)
   H2O + Phosphatidylethanolamine (didodecanoyl, n-C12:0) -> 2-Acyl-sn-glycero-3-phosphoethanolamine (n-C12:0) + Dodecanoate (n-C12:0) + H+  (periplasm)

50. Phospholipase A1 (phosphatidylethanolamine, n-C14:0) (periplasm)
   H2O + Phosphatidylethanolamine (ditetradecanoyl, n-C14:0) -> 2-Acyl-sn-glycero-3-phosphoethanolamine (n-C14:0) + H+ + Tetradecanoate (n-C14:0)  (periplasm)

51. Phospholipase A1 (phosphatidylethanolamine, n-C14:1) (periplasm)
   H2O + Phosphatidylethanolamine (ditetradec-7-enoyl, n-C14:1) -> 2-Acyl-sn-glycero-3-phosphoethanolamine (n-C14:1) + H+ + Tetradecenoate (n-C14:1)  (periplasm)

52. Phospholipase A1 (phosphatidylethanolamine, n-C16:0) (periplasm), EC 3.1.1.32
   H2O + Phosphatidylethanolamine (dihexadecanoyl, n-C16:0) -> 2-Acyl-sn-glycero-3-phosphoethanolamine (n-C16:0) + H+ + Hexadecanoate (n-C16:0)  (periplasm)

53. Phospholipase A1 (phosphatidylethanolamine, n-C18:0) (periplasm), EC 3.1.1.32
   H2O + Phosphatidylethanolamine (dioctadecanoyl, n-C18:0) -> 2-Acyl-sn-glycero-3-phosphoethanolamine (n-C18:0) + H+ + Octadecanoate (n-C18:0)  (periplasm)

54. Phospholipase A1 (phosphatidylethanolamine, n-C18:1) (periplasm)
   H2O + Phosphatidylethanolamine (dioctadec-11-enoyl, n-C18:1) -> 2-Acyl-sn-glycero-3-phosphoethanolamine (n-C18:1) + H+ + Octadecenoate (n-C18:1)  (periplasm)

55. Phospholipase A2 (phosphatidate, n-C16:0) (periplasm), EC 3.1.1.4
   H2O + 1,2-dihexadecanoyl-sn-glycerol 3-phosphate -> 1-hexadecanoyl-sn-glycerol 3-phosphate + H+ + Hexadecanoate (n-C16:0)  (periplasm)

56. Lysophospholipase L1 (2-acylglycerophosphotidate, n-C16:0) (periplasm), EC 3.1.1.5
   1-hexadecanoyl-sn-glycerol 3-phosphate + H2O -> Glycerol 3-phosphate + H+ + Hexadecanoate (n-C16:0)  (periplasm)

Subsystem: Glycerophospholipid metabolism